One subsystem of EMBL GEMs Corynebacterium pseudotuberculosis C231, a genome-scale metabolic model of Corynebacterium pseudotuberculosis C231: 33 reactions and 7 genes.
The model file names no subsystems; reactions are grouped by the subsystem or pathway that their identifiers have in BiGG, VMH, KEGG or MetaCyc, so a group may be only a fragment of its pathway.

1. Cuprous Oxidase (Cu+1), EC 1.16.3
   4 Cu+ + 4 H+ + O2 → 4 Cu2+ + 2 H2O  (periplasm)
   Genes: WP_014401081.1

2. Iron (II) transport via ABC system (periplasm)
   ATP [cytosol] + H2O [cytosol] + Fe2+ [periplasm] → ADP [cytosol] + Fe2+ [cytosol] + H+ [cytosol] + Phosphate [cytosol]
   Genes: obgE

3. Fe-enterobactin transport via ABC system (periplasm), EC 3.6.3.34
   ATP [cytosol] + H2O [cytosol] + Fe-enterobactin [periplasm] → ADP [cytosol] + Fe-enterobactin [cytosol] + H+ [cytosol] + Phosphate [cytosol]

4. Fe-enterobactin reduction (Fe(III)-unloading)
   2 Fe-enterobactin + Reduced FMN → 2 Enterochelin + 2 Fe2+ + FMN + 2 H+  (cytosol)

5. Enterochelin transport (secretion periplasm)
   Enterochelin [periplasm] + H+ [periplasm] → H+ [cytosol] + Enterochelin [extracellular space]

6. Ferroxidase, EC 1.16.3.1
   4 Fe2+ + 4 H+ + O2 → 4 Fe3+ + 2 H2O  (periplasm)
   Genes: WP_014401081.1

7. Hydrogen sulfide oxidation
   Hydrogen sulfide + 2 O2 → 2 H+ + Sulfate  (cytosol)

8. Magnesium (Mg+2) transport in/out via proton antiport (periplasm)
   2 H+ [cytosol] + Magnesium [periplasm] ⇌ Magnesium [cytosol] + 2 H+ [periplasm]

9. Magnesium (Mg+2) ABC transporter (ubtake, periplasm), EC 3.6.3.2
   ATP [cytosol] + H2O [cytosol] + Magnesium [periplasm] → ADP [cytosol] + H+ [cytosol] + Magnesium [cytosol] + Phosphate [cytosol]
   Genes: CpATCC19410_RS00235

10. Sodium proton antiporter (H:NA is 1.5) (periplasm)
   2 Sodium [cytosol] + 3 H+ [periplasm] → 3 H+ [cytosol] + 2 Sodium [periplasm]

11. Ammonia reversible transport (periplasm)
   Ammonium [periplasm] ⇌ Ammonium [cytosol]
   Genes: none (spontaneous)

12. NO transport (diffusion)
   Nitric oxide [periplasm] ⇌ Nitric oxide [cytosol]
   Genes: none (spontaneous)

13. O2 transport via diffusion (periplasm)
   O2 [periplasm] ⇌ O2 [cytosol]
   Genes: none (spontaneous)

14. Phosphate reversible transport via symport (periplasm)
   H+ [periplasm] + Phosphate [periplasm] ⇌ H+ [cytosol] + Phosphate [cytosol]

15. Salmochelin S4 Fe III transport via ABC system periplasm
   ATP [cytosol] + H2O [cytosol] + Salmochelin-S4-Fe-III [periplasm] → ADP [cytosol] + H+ [cytosol] + Phosphate [cytosol] + Salmochelin-S4-Fe-III [cytosol]

16. Salmochelin S4 Fe III reduction Fe III unloading
   Reduced FMN + 2 Salmochelin-S4-Fe-III → 2 Fe2+ + FMN + 2 H+ + 2 Salmochelin-S4  (cytosol)

17. Salmochelin S4 transport secretion periplasm
   H+ [periplasm] + Salmochelin-S4 [periplasm] → H+ [cytosol] + Salmochelin-S4 [extracellular space]

18. Cadmium (Cd+2) ABC transporter (periplasm), EC 3.6.3.46
   ATP [cytosol] + Cadmium [cytosol] + H2O [cytosol] → ADP [cytosol] + H+ [cytosol] + Phosphate [cytosol] + Cadmium [periplasm]
   Genes: CpATCC19410_RS10315

19. Cadmium (+2) transport in via permease (no H+)
   Cadmium [periplasm] → Cadmium [cytosol]

20. Cadmium (Cd+2) transport out via proton antiport (periplasm)
   Cadmium [cytosol] + H+ [periplasm] → H+ [cytosol] + Cadmium [periplasm]
   Genes: CpATCC19410_RS08740

21. Cobalt (Co+2) ABC transporter (periplasm)
   ATP [cytosol] + Co2+ [cytosol] + H2O [cytosol] → ADP [cytosol] + H+ [cytosol] + Phosphate [cytosol] + Co2+ [periplasm]
   Genes: CpATCC19410_RS10315

22. Cobalt transport in via permease (no H+)
   Co2+ [periplasm] → Co2+ [cytosol]

23. Cobalt (Co+2) transport out via proton antiport (periplasm)
   Co2+ [cytosol] + H+ [periplasm] → H+ [cytosol] + Co2+ [periplasm]
   Genes: CpATCC19410_RS08740

24. Potassium transport in via proton symport (periplasm)
   H+ [periplasm] + Potassium [periplasm] → H+ [cytosol] + Potassium [cytosol]
   Genes: CpATCC19410_RS02760

25. Potassium transport out via proton antiport (periplasm)
   Potassium [cytosol] + H+ [periplasm] → H+ [cytosol] + Potassium [periplasm]
   Genes: CpATCC19410_RS10140

26. Manganese (Mn+2) transport out via proton antiport (periplasm)
   Mn2+ [cytosol] + H+ [periplasm] → H+ [cytosol] + Mn2+ [periplasm]
   Genes: CpATCC19410_RS08740

27. Manganese transport in via permease (no H+)
   Mn2+ [periplasm] → Mn2+ [cytosol]

28. Nickle (Ni+2) ABC transporter (periplasm), EC 3.6.3.24
   ATP [cytosol] + H2O [cytosol] + Nickel [cytosol] → ADP [cytosol] + H+ [cytosol] + Phosphate [cytosol] + Nickel [periplasm]
   Genes: CpATCC19410_RS10315

29. Nickel (+2) transport in via permease (no H+)
   Nickel [periplasm] → Nickel [cytosol]

30. Nickle (Ni+2) transport out via proton antiport (periplasm)
   Nickel [cytosol] + H+ [periplasm] → H+ [cytosol] + Nickel [periplasm]
   Genes: CpATCC19410_RS08740

31. Zinc (Zn+2) ABC transporter, efflux (periplasm), EC 3.6.3.5
   ATP [cytosol] + H2O [cytosol] + Zinc [cytosol] → ADP [cytosol] + H+ [cytosol] + Phosphate [cytosol] + Zinc [periplasm]
   Genes: CpATCC19410_RS10315

32. Zinc transport in via permease (no H+)
   Zinc [periplasm] → Zinc [cytosol]

33. Zinc (Zn+2) transport out via proton antiport (periplasm)
   Zinc [cytosol] + H+ [periplasm] → H+ [cytosol] + Zinc [periplasm]
   Genes: CpATCC19410_RS08740

Genes: CpATCC19410_RS10315, CpATCC19410_RS08740, WP_014401081.1, obgE, CpATCC19410_RS02760, CpATCC19410_RS10140, CpATCC19410_RS00235

Subsystem: Inorganic Ion Transport and Metabolism